Multi-process regulation > calcium-dependent signalling > CBL-CIPK calcium sensor and kinase complex > CBL-dependent protein kinase (CIPK)
Miscanthus sinensis, MapMan bin assignment (PLAZA 5.0)

Identifier: 27.7.6.2
Parent bin: Multi-process regulation > calcium-dependent signalling > CBL-CIPK calcium sensor and kinase complex

Genes assigned to this bin (53):
Misin06G269000, Misin04G188900, Misin04G402400, Misin04G028100, Misin03G167800, Misin05G135300, Misin03G014000, Misin01G360100, Misin06G014700, MisinT332300, Misin05G372100, Misin14G049500, Misin09G010700, Misin16G199000, Misin01G501700, Misin14G041700, Misin05G027400, Misin02G499200, Misin16G174100, Misin05G316000, Misin16G049800, Misin05G277100, MisinT044200, Misin13G117700, Misin01G137500,
Misin15G169600, Misin07G299500, Misin04G393700, Misin01G372100, Misin14G156100, Misin17G039800, Misin10G033400, Misin17G202500, Misin02G340400, Misin16G103000, Misin07G048300, Misin10G033300, Misin06G119500, Misin17G112800, Misin03G340700, Misin08G044300, Misin02G138000, Misin15G006900, Misin19G178300, Misin15G044000, Misin03G367000, Misin03G167900, Misin04G394500, Misin17G173000, Misin02G362400,
Misin04G394700, Misin06G014900, Misin15G168900
